EMBL GEMs Gimesia maris DSM 8797: Threonine and Lysine Metabolism
Organism: Gimesia maris DSM 8797
11 reactions and 17 genes.
The model file names no subsystems; reactions are grouped by the subsystem or pathway that their identifiers have in BiGG, VMH, KEGG or MetaCyc, so a group may be only a fragment of its pathway.

- L-Aspartate + ATP <-> 4-Phospho-L-aspartate + ADP in the cytosol. Aspartate kinase (EC 2.7.2.4), encoded by GmarT_RS08505 or GmarT_RS11820.
- L-Aspartate 4-semialdehyde + NADP+ + Phosphate <-> 4-Phospho-L-aspartate + H+ + NADPH in the cytosol. Aspartate-semialdehyde dehydrogenase (EC 1.2.1.11), encoded by GmarT_RS10930.
- L-Allo-threonine + NADP+ <-> L-2-Amino-3-oxobutanoate + H+ + NADPH in the cytosol. L-allo-threonine dehydrogenase (EC 1.1.1.381), encoded by GmarT_RS09280.
- L-Homoserine + NADP+ <-> L-Aspartate 4-semialdehyde + H+ + NADPH in the cytosol. Homoserine dehydrogenase (NADPH) (EC 1.1.1.3), encoded by GmarT_RS01925.
- L-Aspartate 4-semialdehyde + Pyruvate -> 2,3-Dihydrodipicolinate + H+ + 2 H2O in the cytosol. Dihydrodipicolinate synthase, encoded by GmarT_RS07450 or dapA or GmarT_RS10895 or GmarT_RS06010 or GmarT_RS05830.
- 2,3-Dihydrodipicolinate + H+ + NADPH -> NADP+ + 2,3,4,5-Tetrahydrodipicolinate in the cytosol. Dihydrodipicolinate reductase (NADPH) (EC 1.3.1.26), encoded by dapB.
- H2O + Succinyl-CoA + 2,3,4,5-Tetrahydrodipicolinate -> CoA + N-Succinyl-2-L-amino-6-oxoheptanedioate in the cytosol. Tetrahydrodipicolinate succinylase (EC 2.3.1.117), encoded by GmarT_RS08315.
- H2O + N-Succinyl-LL-2,6-diaminoheptanedioate -> LL-2,6-Diaminoheptanedioate + Succinate in the cytosol. Succinyl-diaminopimelate desuccinylase (EC 3.5.1.18), no gene assigned.
- LL-2,6-Diaminoheptanedioate <-> Meso-2,6-Diaminoheptanedioate in the cytosol. Diaminopimelate epimerase (EC 5.1.1.7), encoded by dapF.
- Meso-2,6-Diaminoheptanedioate + H+ -> CO2 + L-Lysine in the cytosol. Diaminopimelate decarboxylase (EC 4.1.1.20), encoded by lysA or GmarT_RS01725.
- H2O + O-Phospho-L-homoserine -> Phosphate + L-Threonine in the cytosol. Threonine synthase (EC 4.2.3.1), encoded by GmarT_RS07445 or thrC.

Genes: GmarT_RS10930, GmarT_RS08505, GmarT_RS11820, GmarT_RS09280, lysA, GmarT_RS01725, dapF, dapB, GmarT_RS07450, dapA, GmarT_RS10895, GmarT_RS06010, GmarT_RS05830, GmarT_RS01925, GmarT_RS08315, GmarT_RS07445, thrC